A KEGG organism pathway
Organism: Actinomycetospora sp. NBC_00405 (Prokaryotes > Bacteria > Actinomycetota > Actinomycetospora)
The steps and any description are KEGG's general ones. This genome's genes are matched to them by orthology.

Reaction sequence 1
(1) D-Glucose 1-phosphate => dTDP-glucose. dTTP + D-Glucose 1-phosphate <=> Diphosphate + dTDP-glucose (R02328, EC 2.7.7.24). Catalysed by glucose-1-phosphate thymidylyltransferase: rfbA (OG774_19480), rfbA (OG774_26010).
(2) dTDP-glucose => dTDP-4-oxo-6-deoxy-D-glucose. dTDP-glucose <=> dTDP-4-oxo-6-deoxy-D-glucose + H2O (R06513, EC 4.2.1.46). Catalysed by dTDP-glucose 4,6-dehydratase: rfbB (OG774_19485), rfbB (OG774_26015).
(3) dTDP-4-oxo-6-deoxy-D-glucose <=> dTDP-4-dehydro-beta-L-rhamnose (R06514, EC 5.1.3.13). Catalysed by dTDP-4-dehydrorhamnose 3,5-epimerase: OG774_25495.
(4) dTDP-4-dehydro-beta-L-rhamnose => dTDP-L-rhamnose. dTDP-L-rhamnose + NADP+ <=> dTDP-4-dehydro-beta-L-rhamnose + NADPH + H+ (R02777, EC 1.1.1.133). Catalysed by dTDP-4-dehydrorhamnose reductase: rfbD (OG774_12840).

Further reactions
- dTDP-6-deoxy-beta-L-talose <=> dTDP-L-rhamnose (R10279, EC 5.1.3.25). Catalysed by dTDP-L-rhamnose 4-epimerase: OG774_13140.

Name of this pathway: Polyketide sugar unit biosynthesis - Actinomycetospora sp. NBC_00405
KEGG pathway acty00523
Class: Metabolism > Metabolism of terpenoids and polyketides

Modules complete in this genome
- dTDP-L-Rha biosynthesis, Glc-1P => dTDP-L-Rha (M00793)
